# O-Antigen repeat unit biosynthesis - Roseivivax sp. THAF197b
KEGG pathway rot00542
Organism: Roseivivax sp. THAF197b (Prokaryotes > Bacteria > Alphaproteobacteria > Roseivivax)
The steps and any description are KEGG's general ones. This genome's genes are matched to them by orthology.
Class: Metabolism > Glycan biosynthesis and metabolism

O-antigen is a repetitive glycan polymer synthesized as the most variable part in the lipopolysaccharide (LPS) biosynthesis (map00541). Structural diversity of O-antigen repeat units results from genetic diversity as summarized here for completely sequenced Escherichia coli genomes, many of which are for pathogenic strains.

## Genes
- tagO (FIV09_18310): putative undecaprenyl-phosphate N-acetylglucosaminyl 1-phosphate transferase [K02851; EC 2.7.8.33, 2.7.8.35]
